Organism: Plasticicumulans acidivorans. Proteins placed by automatic annotation (unreviewed entries).

Sub-pathway: GDP-L-fucose from GDP-alpha-D-mannose
Step 2 of 2: GDP-L-fucose synthase (EC 1.1.1.271). Genes: fcl (C7443_101110, A0A317MZM3)
  GDP-beta-L-fucose + NADP(+) = GDP-4-dehydro-alpha-D-rhamnose + NADPH + H(+) [RHEA:18885]

Pathway: GDP-L-fucose biosynthesis via de novo pathway (nucleotide-sugar biosynthesis) in Plasticicumulans acidivorans.
